Choline biosynthesis III

Organism: Cajanus cajan
Source: Plant Reactome R-CCA-1119276; GO: choline biosynthetic process (GO:0042425)

Inferred computationally, by protein orthology, from the curated rice pathway; names of forms and residue numbers follow that pathway's proteins.

Parent pathway: Fatty acid and lipid metabolism

Steps in order:

1. phosphoryl-choline+CTP->CDP-choline+diphosphate
ChoP + CTP -> CDP-Cho + PPi
Takes place in: cytosol
Catalysed by: Homologues of choline-phosphate cytidylyltransferase, choline-phosphate cytidylyltransferase activity (EC 2.7.7.15)
Where:
  ChoP = phosphocholine
  CDP-Cho = CDP-choline
  Homologues of choline-phosphate cytidylyltransferase = any of C.cajan_27142, C.cajan_16378
Follows, from another pathway: Choline biosynthesis I
Followed by: step 2

2. CDP-choline+1,2-diacylglycerol->phosphatidylcholine+CMP
DAG + CDP-Cho -> PC + CMP
Takes place in: cytosol
Catalysed by: C.cajan_15289, diacylglycerol cholinephosphotransferase activity (EC 2.7.8.2)
Where:
  DAG = 1,2-diacyl-sn-glycerol
  PC = 1,2-diacyl-sn-glycero-3-phosphocholine
  CMP = cytidine 5'-monophosphate(2-)
Followed by: step 3

3. phosphatidylcholine+H2O->choline+1,2-diacylglycerol-3-phosphate
PC [cytosol] + H2O -> PA [cytosol] + Cho [cytosol]
Catalysed by: phospholipase D [cytosol], D-type glycerophospholipase activity (EC 3.1.4.4)
Where:
  PA = phosphatidate(2-)
  Cho = choline
  phospholipase D = any of Homologues of phospholipase D, C.cajan_00516
  Homologues of phospholipase D = any of C.cajan_18850, C.cajan_12556

Genes (9): C.cajan_00206, C.cajan_00516, C.cajan_02984, C.cajan_02985, C.cajan_12556, C.cajan_15289, C.cajan_16378, C.cajan_18850, C.cajan_27142